Aminoacyl-tRNA biosynthesis - Singulisphaera photorubra
KEGG pathway sing00970
Organism: Singulisphaera photorubra (Prokaryotes > Bacteria > Planctomycetota > Singulisphaera)
Projected from a reference pathway through KEGG orthologs, so not all of it need apply to this organism.
Only part of this genome's gene assignments is listed here.
Class: Genetic Information Processing > Translation

[Reactions]
* L-Tyrosine => L-Tyrosyl-tRNA(Tyr). ATP + L-Tyrosine + tRNA(Tyr) <=> AMP + Diphosphate + L-Tyrosyl-tRNA(Tyr) (R02918, EC 6.1.1.1). Catalysed by tyrosyl-tRNA synthetase: tyrS (V5E97_16665).
* L-Arginine => L-Arginyl-tRNA(Arg). ATP + L-Arginine + tRNA(Arg) <=> AMP + Diphosphate + L-Arginyl-tRNA(Arg) (R03646, EC 6.1.1.19). Catalysed by arginyl-tRNA synthetase: argS (V5E97_12275).
* L-Asparagine => L-Asparaginyl-tRNA(Asn). ATP + L-Asparagine + tRNA(Asn) <=> AMP + Diphosphate + L-Asparaginyl-tRNA(Asn) (R03648, EC 6.1.1.22). Catalysed by asparaginyl-tRNA synthetase: asnS (V5E97_33710).
* L-Asparaginyl-tRNA(Asn) => L-Aspartyl-tRNA(Asn). L-Asparaginyl-tRNA(Asn) + L-Glutamate + Orthophosphate + ADP <=> L-Aspartyl-tRNA(Asn) + L-Glutamine + ATP + H2O (R04212, EC 6.3.5.6). Catalysed by aspartyl-tRNA(Asn)/glutamyl-tRNA(Gln) amidotransferase subunit B: gatB (V5E97_19500); aspartyl-tRNA(Asn)/glutamyl-tRNA(Gln) amidotransferase subunit C: gatC (V5E97_19490).
* L-Cysteine => L-Cysteinyl-tRNA(Cys). ATP + L-Cysteine + tRNA(Cys) <=> AMP + Diphosphate + L-Cysteinyl-tRNA(Cys) (R03650, EC 6.1.1.16). Catalysed by cysteinyl-tRNA synthetase: cysS (V5E97_14055).
* Glutaminyl-tRNA => L-Glutamyl-tRNA(Gln). Glutaminyl-tRNA + L-Glutamate + Orthophosphate + ADP <=> L-Glutamyl-tRNA(Gln) + L-Glutamine + ATP + H2O (R03905, EC 6.3.5.7). Catalysed by aspartyl-tRNA(Asn)/glutamyl-tRNA(Gln) amidotransferase subunit B: gatB; aspartyl-tRNA(Asn)/glutamyl-tRNA(Gln) amidotransferase subunit C: gatC.
* L-Isoleucine => L-Isoleucyl-tRNA(Ile). ATP + L-Isoleucine + tRNA(Ile) <=> AMP + Diphosphate + L-Isoleucyl-tRNA(Ile) (R03656, EC 6.1.1.5). Catalysed by isoleucyl-tRNA synthetase: ileS (V5E97_38780).
* L-Leucine => L-Leucyl-tRNA. ATP + L-Leucine + tRNA(Leu) <=> AMP + Diphosphate + L-Leucyl-tRNA (R03657, EC 6.1.1.4). Catalysed by leucyl-tRNA synthetase: leuS (V5E97_30425).
* L-Lysine => L-Lysyl-tRNA. ATP + L-Lysine + tRNA(Lys) <=> AMP + Diphosphate + L-Lysyl-tRNA (R03658, EC 6.1.1.6). Catalysed by lysyl-tRNA synthetase, class II: lysS (V5E97_12660).
* L-Phenylalanine => L-Phenylalanyl-tRNA(Phe). ATP + L-Phenylalanine + tRNA(Phe) <=> AMP + Diphosphate + L-Phenylalanyl-tRNA(Phe) (R03660, EC 6.1.1.20). Catalysed by phenylalanyl-tRNA synthetase beta chain: pheT (V5E97_00565).
* L-Serine => L-Seryl-tRNA(Ser). ATP + L-Serine + tRNA(Ser) <=> AMP + Diphosphate + L-Seryl-tRNA(Ser) (R03662, EC 6.1.1.11). Catalysed by seryl-tRNA synthetase: serS (V5E97_29040).
* L-Threonine => L-Threonyl-tRNA(Thr). ATP + L-Threonine + tRNA(Thr) <=> AMP + Diphosphate + L-Threonyl-tRNA(Thr) (R03663, EC 6.1.1.3). Catalysed by threonyl-tRNA synthetase: thrS (V5E97_00605).
* L-Tryptophan => L-Tryptophanyl-tRNA(Trp). ATP + L-Tryptophan + tRNA(Trp) <=> AMP + Diphosphate + L-Tryptophanyl-tRNA(Trp) (R03664, EC 6.1.1.2). Catalysed by tryptophanyl-tRNA synthetase: trpS (V5E97_08065).
* L-Aspartate => L-Aspartyl-tRNA(Asp). tRNA(Asp) + L-Aspartate + ATP <=> L-Aspartyl-tRNA(Asp) + Diphosphate + AMP (R05577, EC 6.1.1.12). Catalysed by aspartyl-tRNA synthetase: aspS (V5E97_17250).
* L-Glutamate => L-Glutamyl-tRNA(Glu). tRNA(Glu) + L-Glutamate + ATP <=> L-Glutamyl-tRNA(Glu) + Diphosphate + AMP (R05578, EC 6.1.1.17). Catalysed by glutamyl-tRNA synthetase: gltX (V5E97_17670), gluQRS (V5E97_39465).
* L-Serine => L-Seryl-tRNA(Sec). ATP + L-Serine + tRNA(Sec) <=> AMP + Diphosphate + L-Seryl-tRNA(Sec) (R08218, EC 6.1.1.11). Catalysed by seryl-tRNA synthetase: serS.

[Other genes on the map]
* V5E97_38805: tRNA-His [K14226]
